L-cysteine biosynthesis in Fregata magnificens

Class: Amino-acid biosynthesis. Proteins placed by automatic annotation (unreviewed entries).

Sub-pathway: L-cysteine from L-homocysteine and L-serine
Step 2 of 2: cystathionine gamma-lyase (EC 4.4.1.1); homocysteine desulfhydrase (EC 4.4.1.2). Genes: Cth (FREMAG_R05351, A0A850W9I0)
  L,L-cystathionine + H2O = 2-oxobutanoate + L-cysteine + NH4(+) [RHEA:14005]
  L-homoserine = 2-oxobutanoate + NH4(+) [RHEA:24923]
  L-homocysteine + H2O = 2-oxobutanoate + hydrogen sulfide + NH4(+) + H(+) [RHEA:14501]
  L-cysteine + H2O = hydrogen sulfide + pyruvate + NH4(+) + H(+) [RHEA:24931]
  L-selenocystathionine + H2O = L-selenocysteine + 2-oxobutanoate + NH4(+) [RHEA:31151]
